Pathway: Phenylalanine metabolism - Mesobacillus subterraneus
KEGG pathway msut00360
Organism: Mesobacillus subterraneus (Prokaryotes > Bacteria > Bacilli > Mesobacillus)
Derived from the reference map by orthology, which does not show that the pathway is active here.
Class: Metabolism > Amino acid metabolism

Phenylacetate degradation, phenylaxetate => acetyl-CoA/succinyl-CoA (module M00878, partly present):
(1) Phenylacetic acid => Phenylacetyl-CoA. ATP + Phenylacetic acid + CoA <=> AMP + Diphosphate + Phenylacetyl-CoA (R02539, EC 6.2.1.30). Catalysed by phenylacetate-CoA ligase: LC048_12320.
(2) Phenylacetyl-CoA => 2-(1,2-Epoxy-1,2-dihydrophenyl)acetyl-CoA. Phenylacetyl-CoA + Oxygen + NADPH + H+ <=> 2-(1,2-Epoxy-1,2-dihydrophenyl)acetyl-CoA + H2O + NADP+ (R09838, EC 1.14.13.149). Catalysed by ring-1,2-phenylacetyl-CoA epoxidase subunit PaaA: paaA (LC048_12315); ring-1,2-phenylacetyl-CoA epoxidase subunit PaaB: paaB (LC048_12310); ring-1,2-phenylacetyl-CoA epoxidase subunit PaaC: paaC (LC048_12305); ring-1,2-phenylacetyl-CoA epoxidase subunit PaaD: paaD (LC048_12300).
(3) 2-(1,2-Epoxy-1,2-dihydrophenyl)acetyl-CoA <=> 2-Oxepin-2(3H)-ylideneacetyl-CoA (R09837, EC 5.3.3.18). Catalysed by 2-(1,2-epoxy-1,2-dihydrophenyl)acetyl-CoA isomerase: LC048_09920, LC048_12285.
(4) 2-Oxepin-2(3H)-ylideneacetyl-CoA => 3-Oxo-5,6-dehydrosuberyl-CoA semialdehyde. Reaction R09836. No gene is listed for this step.
(5) 3-Oxo-5,6-dehydrosuberyl-CoA semialdehyde => 3-Oxo-5,6-dehydrosuberyl-CoA. Reaction R09820. No gene is listed for this step.
(6) 3-Oxo-5,6-dehydrosuberyl-CoA => 5-Carboxy-2-pentenoyl-CoA. 3-Oxo-5,6-dehydrosuberyl-CoA + CoA <=> 5-Carboxy-2-pentenoyl-CoA + Acetyl-CoA (R09839, EC 2.3.1.223). Catalysed by 2-(1,2-epoxy-1,2-dihydrophenyl)acetyl-CoA isomerase: LC048_09920, LC048_12285.
(7) 5-Carboxy-2-pentenoyl-CoA => (3S)-3-Hydroxyadipyl-CoA. 5-Carboxy-2-pentenoyl-CoA + H2O <=> (3S)-3-Hydroxyadipyl-CoA (R06942, EC 4.2.1.17). Catalysed by enoyl-CoA hydratase: LC048_12290.
(8) (3S)-3-Hydroxyadipyl-CoA => 3-Oxoadipyl-CoA. (3S)-3-Hydroxyadipyl-CoA + NAD+ <=> 3-Oxoadipyl-CoA + NADH + H+ (R06941, EC 1.1.1.157). Catalysed by 3-hydroxybutyryl-CoA dehydrogenase: LC048_12275, LC048_20435, LC048_23880.
(9) 3-Oxoadipyl-CoA => Succinyl-CoA. Reaction R00829. No gene is listed for this step.

Further reactions:
* 4-Hydroxy-2-oxopentanoate => Acetaldehyde. Acetaldehyde + Pyruvate <=> 4-Hydroxy-2-oxopentanoate (R00750, EC 4.1.3.39). Catalysed by 4-hydroxy 2-oxovalerate aldolase: dmpG (LC048_10415).
* Acetaldehyde <=> Acetyl-CoA. Acetaldehyde + CoA + NAD+ <=> Acetyl-CoA + NADH + H+ (R00228, EC 1.2.1.10). Catalysed by acetaldehyde dehydrogenase: LC048_10420.
* Phenylpyruvate <=> L-Phenylalanine. L-Phenylalanine + 2-Oxoglutarate <=> Phenylpyruvate + L-Glutamate (R00694, EC 2.6.1.1, 2.6.1.9). Catalysed by aspartate aminotransferase: LC048_06660; histidinol-phosphate aminotransferase: hisC (LC048_06520), hisC (LC048_12190).
* Phenylpyruvate => 2-Hydroxyphenylacetate. Phenylpyruvate + Oxygen <=> 2-Hydroxyphenylacetate + CO2 (R01372, EC 1.13.11.27). Catalysed by 4-hydroxyphenylpyruvate dioxygenase: hppD (LC048_12195).
* D-Phenylalanine <=> Phenylpyruvate. D-Phenylalanine + 2-Oxoglutarate <=> Phenylpyruvate + D-Glutamate (R01582, EC 2.6.1.21). Catalysed by D-alanine transaminase: dat (LC048_03365).
* 2-Phenylacetamide => Phenylacetic acid. 2-Phenylacetamide + H2O <=> Phenylacetic acid + Ammonia (R02540, EC 3.5.1.4). Catalysed by amidase: LC048_18180.
